# Coenzyme metabolism > iron-sulfur cluster assembly machinery > plastidial SUF system

Organism: Anthoceros agrestis
Source: MapMan bin assignment (PLAZA 5.0)

Coenzyme metabolism > iron-sulfur cluster assembly machinery > plastidial SUF system > assembly phase (4):
AagrBONN_evm.TU.Sc2ySwM_228.790 AagrBONN_evm.TU.Sc2ySwM_368.2356 AagrBONN_evm.TU.Sc2ySwM_117.1158 AagrBONN_evm.TU.Sc2ySwM_344.3763

Coenzyme metabolism > iron-sulfur cluster assembly machinery > plastidial SUF system > transfer phase (7):
AagrBONN_evm.TU.Sc2ySwM_344.3776, AagrBONN_evm.TU.Sc2ySwM_117.1385, AagrBONN_evm.TU.Sc2ySwM_368.1124, AagrBONN_evm.TU.Sc2ySwM_368.1480, AagrBONN_evm.TU.Sc2ySwM_362.938, AagrBONN_evm.TU.Sc2ySwM_228.454, AagrBONN_evm.TU.Sc2ySwM_344.1590

Identifier: 7.11.1
Parent bin: Coenzyme metabolism > iron-sulfur cluster assembly machinery
Child terms with annotated genes: Coenzyme metabolism > iron-sulfur cluster assembly machinery > plastidial SUF system > assembly phase (4); Coenzyme metabolism > iron-sulfur cluster assembly machinery > plastidial SUF system > transfer phase (7)
